Riboflavin biosynthesis in Prevotella koreensis

Class: Cofactor biosynthesis. Proteins placed by automatic annotation (unreviewed entries).

Sub-pathway: 2-hydroxy-3-oxobutyl phosphate from D-ribulose 5-phosphate
Step 1 of 1: 3,4-dihydroxy-2-butanone-4-phosphate synthase (EC 4.1.99.12); GTP cyclohydrolase II (EC 3.5.4.25). Genes: ribBA (EHV08_09895, A0A3S0PBM4)
  D-ribulose 5-phosphate = (2S)-2-hydroxy-3-oxobutyl phosphate + formate + H(+) [RHEA:18457]
  GTP + 4 H2O = 2,5-diamino-6-hydroxy-4-(5-phosphoribosylamino)-pyrimidine + formate + 2 phosphate + 3 H(+) [RHEA:23704]

Sub-pathway: 5-amino-6-(D-ribitylamino)uracil from GTP
Step 2 of 4: diaminohydroxyphosphoribosylaminopyrimidine deaminase (EC 3.5.4.26); 5-amino-6-(5-phosphoribosylamino)uracil reductase (EC 1.1.1.193). Genes: ribD (EHV08_06305, A0A3S0RAN6)
  2,5-diamino-6-hydroxy-4-(5-phosphoribosylamino)-pyrimidine + H2O + H(+) = 5-amino-6-(5-phospho-D-ribosylamino)uracil + NH4(+) [RHEA:21868]
  5-amino-6-(5-phospho-D-ribitylamino)uracil + NADP(+) = 5-amino-6-(5-phospho-D-ribosylamino)uracil + NADPH + H(+) [RHEA:17845]

Sub-pathway: riboflavin from 2-hydroxy-3-oxobutyl phosphate and 5-amino-6-(D-ribitylamino)uracil
Step 1 of 2: 6,7-dimethyl-8-ribityllumazine synthase (EC 2.5.1.78). Genes: ribH (EHV08_01705, A0A3S0R9M6)
  (2S)-2-hydroxy-3-oxobutyl phosphate + 5-amino-6-(D-ribitylamino)uracil = 6,7-dimethyl-8-(1-D-ribityl)lumazine + phosphate + 2 H2O + H(+) [RHEA:26152]
